# RNA biosynthesis > RNA polymerase II-dependent transcription > transcription co-activation > MEDIATOR complex > head module > component MED30

Organism: Olea europaea
Source: MapMan bin assignment (PLAZA 5.0)

Genes assigned to this bin (3):
- Oeu040668.1
- Oeu009657.1
- Oeu028217.1

Identifier: 15.3.4.4.1.10
Parent bin: RNA biosynthesis > RNA polymerase II-dependent transcription > transcription co-activation > MEDIATOR complex > head module
